Glutathione metabolism in Ramularia collo-cygni

Class: Sulfur metabolism. Proteins placed by automatic annotation (unreviewed entries).

Member: gamma-glutamyltransferase (EC 2.3.2.2); glutathione gamma-glutamate hydrolase (EC 3.4.19.13). Genes: RCC_03771 (A0A2D3VBS5)
  an N-terminal (5-L-glutamyl)-[peptide] + an alpha-amino acid = 5-L-glutamyl amino acid + an N-terminal L-alpha-aminoacyl-[peptide] [RHEA:23904]
  glutathione + H2O = L-cysteinylglycine + L-glutamate [RHEA:28807]
  an S-substituted glutathione + H2O = an S-substituted L-cysteinylglycine + L-glutamate [RHEA:59468]
